Pathway: Bacterial secretion system - Salinirubellus salinus
KEGG pathway ssai03070
Organism: Salinirubellus salinus (Prokaryotes > Archaea > Methanobacteriota > Salinirubellus)
The steps and any description are KEGG's general ones. This genome's genes are matched to them by orthology.
Class: Environmental Information Processing > Membrane transport

Genes:
N0B31_10955: preprotein translocase subunit SecD [K03072]
N0B31_10950: protein translocase subunit SecF [K03074]
secY (N0B31_10310): preprotein translocase subunit SecY [K03076]
ftsY (N0B31_13225): signal recognition particle-docking protein FtsY [K03110]
N0B31_13185: signal recognition particle protein Srp54 [K03106; EC 3.6.5.4]
N0B31_08845: twin-arginine translocase TatA/TatE family subunit [K03116]
tatA (N0B31_08850): twin-arginine translocase TatA/TatE family subunit [K03116]
N0B31_19160: twin-arginine translocase TatA/TatE family subunit [K03116]
